Type VIII secretion system in Flocculibacter collagenilyticus SM1988

Genome GCF_016469335.1 (Gammaproteobacteria); 3 of 4 orthologous groups present.

- CsgA, Curli fimbriae curlin subunit, CsgA/CsgB family (COG6058): HUU81_RS14865 (WP_199609700.1, 158 aa), HUU81_RS14870 (WP_199609701.1, 475 aa)
- CsgE, Type VIII secretion (curli biogenesis) periplasmic component CsgE (COG6060): HUU81_RS14875 (WP_199609702.1, 127 aa)
- CsgF, Type VIII secretion (curli biogenesis) assembly factor CsgF (COG6061): HUU81_RS14880 (WP_199609703.1, 153 aa)
Not found in this genome: CsgC (COG6059)
